(S)-3-hydroxy-3-methylglutaryl-CoA degradation in Oligella urethralis DNF00040

Class: Metabolic intermediate metabolism. Proteins placed by automatic annotation (unreviewed entries).

Sub-pathway: acetoacetate from (S)-3-hydroxy-3-methylglutaryl-CoA
Step 1 of 1: hydroxymethylglutaryl-CoA lyase (EC 4.1.3.4). Genes: HMPREF2130_00240 (A0A096APR2)
  (3S)-3-hydroxy-3-methylglutaryl-CoA = acetoacetate + acetyl-CoA [RHEA:24404]
